One subsystem of EMBL GEMs Prochlorococcus marinus subsp pastoris str CCMP1986 MED4, a genome-scale metabolic model of Prochlorococcus marinus subsp pastoris str CCMP1986 MED4: 3 reactions.
The model file names no subsystems; reactions are grouped by the subsystem or pathway that their identifiers have in BiGG, VMH, KEGG or MetaCyc, so a group may be only a fragment of its pathway.

- Acetyl-CoA + H2O + 2,3,4,5-Tetrahydrodipicolinate -> CoA + N-Acetyl-L-2-amino-6-oxopimelate in the cytosol. L-2,3,4,5-tetrahydrodipicolinate N2-acetyltransferase (EC 2.3.1.89), no gene assigned.
- L-Glutamate + N-Acetyl-L-2-amino-6-oxopimelate <-> 2-Oxoglutarate + N6-Acetyl-LL-2,6-diaminoheptanedioate in the cytosol. E N-acetyl-L,L-diaminopimelate aminotransferase (EC 2.6.1.-), no gene assigned.
- H2O + N6-Acetyl-LL-2,6-diaminoheptanedioate <-> LL-2,6-Diaminoheptanedioate + Acetate in the cytosol. N-acetyl-L,L-diaminopimelate deacetylase (EC 3.5.1.47), no gene assigned.

Subsystem: Lysine biosynthesis